# Phytohormone action > cytokinin > conjugation and degradation > UDP-dependent glycosyl transferase

Organism: Oryza brachyantha
Source: MapMan bin assignment (PLAZA 5.0)

Genes assigned to this bin (2):
- LOC102700050 (cis-zeatin O-glucosyltransferase 1-like)
- LOC102717424 (cis-zeatin O-glucosyltransferase 1-like)

Identifier: 11.4.3.1
Parent bin: Phytohormone action > cytokinin > conjugation and degradation
